Pathway: Galactose metabolism - Acidovorax ebreus
KEGG pathway dia00052
Organism: Acidovorax ebreus (Prokaryotes > Bacteria > Betaproteobacteria > Diaphorobacter)
The steps and any description are KEGG's general ones. This genome's genes are matched to them by orthology.
Class: Metabolism > Carbohydrate metabolism

Reactions:
- UDP-alpha-D-galactose <=> UDP-glucose. UDP-glucose <=> UDP-alpha-D-galactose (R00291, EC 5.1.3.2). Catalysed by UDP-glucose 4-epimerase: Dtpsy_0737.
- D-Tagatose 6-phosphate <=> D-Tagatose 1,6-bisphosphate. D-Tagatose 6-phosphate + ATP <=> D-Tagatose 1,6-bisphosphate + ADP (R03236, EC 2.7.1.11). Catalysed by ATP-dependent phosphofructokinase / diphosphate-dependent phosphofructokinase: Dtpsy_2613.
- alpha-D-Glucose <=> alpha-D-Glucose 6-phosphate. ATP + alpha-D-Glucose <=> ADP + alpha-D-Glucose 6-phosphate (R01786, EC 2.7.1.2). Catalysed by glucokinase: Dtpsy_0516.
- D-Glucose 1-phosphate <=> UDP-glucose. UTP + D-Glucose 1-phosphate <=> Diphosphate + UDP-glucose (R00289, EC 2.7.7.9). Catalysed by UTP--glucose-1-phosphate uridylyltransferase: Dtpsy_2383.
